Organism: Rattus norvegicus (translated from human by orthology)

Regulation collected from pathway and interaction resources:
Signalling regulators without a cited paper, each activates [this gene product]: Prkca [Wang]

Target: A0A8I5ZYQ3
Identifier: A0A8I5ZYQ3